Gut microbiome atlas model msp_0402: Thiamine metabolism
Organism: unclassified Lachnoclostridium (metagenomic species pangenome msp_0402)
10 reactions.
The model file names no subsystems; reactions are grouped by the subsystem or pathway that their identifiers have in BiGG, VMH, KEGG or MetaCyc, so a group may be only a fragment of its pathway.

1. ATP:4-amino-5-hydroxymethyl-2-methylpyrimidine 5-phosphotransferase, EC 2.7.1.49
   ATP + Toxopyrimidine => ADP + 4-Amino-5-phosphomethyl-2-methylpyrimidine  (cytosol)

2. ATP:4-amino-2-methyl-5-phosphomethylpyrimidine phosphotransferase, EC 2.7.4.7
   ATP + 4-Amino-5-phosphomethyl-2-methylpyrimidine <=> ADP + 4-Amino-2-methyl-5-diphosphomethylpyrimidine  (cytosol)

3. 2-Methyl-4-amino-5-hydroxymethylpyrimidine-diphosphate:4-methyl-5-, EC 2.5.1.3
   H+ + 4-Methyl-5--2-phosphoethyl-thiazole + 4-Amino-2-methyl-5-diphosphomethylpyrimidine <=> PPi + Thiamine phosphate  (cytosol)

4. thiamin phosphatase, extracellular, EC 3.1.3.-, 3.1.3.2
   H2O + Thiamine phosphate => Phosphate + H+ + Thiamin  (cytosol)

5. ATP:thiamin pyrophosphotransferase, EC 2.7.6.2
   ATP + Thiamin => AMP + TPP  (cytosol)

6. Thiamin diphosphate phosphohydrolase, EC 3.6.1.15
   H2O + TPP => Phosphate + H+ + Thiamine phosphate  (cytosol)

7. ATP:thiamin pyrophosphotransferase, EC 2.7.4.15, 2.7.6.2
   ATP + TPP <=> ADP + Thiamin triphosphate  (cytosol)

8. ATP:4-methyl-5-(2-hydroxyethyl)-thiazole 2-phosphotransferase, EC 2.7.1.50
   ATP + 4-Methyl-5--2-hydroxyethyl-thiazole => ADP + 4-Methyl-5--2-phosphoethyl-thiazole  (cytosol)

9. 1-Deoxy-D-xylulose-5-phosphate pyruvate-lyase (carboxylating), EC 2.2.1.7
   Pyruvate + H+ + Glyceraldehyde3-phosphate => CO2 + 1-deoxy-D-xylulose5-phosphate  (cytosol)

10. L-cysteine:[ThiI] sulfurtransferase, EC 2.8.1.7
   L-Cysteine + C15811 <=> L-Alanine + C15812  (cytosol)